UTP and CTP de novo biosynthesis in Candidatus Gallimonas gallistercoris
Subsystem of SRR22360824_bin.21 (ParkinsonLab/Chicken_microbiome), a genome-scale metabolic model of Candidatus Gallimonas gallistercoris. It holds 5 reactions and 5 genes.

1. ATP:UMP phosphotransferase, EC 2.7.4.22, 2.7.4.14, 2.7.4.5
   H+ + ATP + UMP ⇌ ADP + UDP  (cytosol)
   Genes: k141_179328_1578_2978
   KEGG R00158; MetaNetX MNXR105118

2. ATP:CMP phosphotransferase, EC 2.7.4.22, 2.7.4.14, 2.7.4.5
   H+ + ATP + CMP → ADP + CDP  (cytosol)
   Genes: k141_66866_1586_6
   KEGG R00512; MetaNetX MNXR97047

3. UTP:ammonia ligase(ADP-forming), EC 6.3.4.2
   ATP + NH3 + UTP → 2 H+ + ADP + Phosphate + CTP  (cytosol)
   Genes: k141_107871_561_1970
   KEGG R00571; MetaNetX MNXR96944

4. UTP:L-glutamine amido-ligase (ADP-forming), EC 6.3.4.2
   H2O + ATP + UTP + L-Glutamine → 2 H+ + ADP + Phosphate + L-Glutamate + CTP  (cytosol)
   Genes: k141_125558_5582_4965
   KEGG R00573; MetaNetX MNXR96945

5. ATP:dCMP phosphotransferase, EC 2.7.4.22, 2.7.4.14, 2.7.4.5
   H+ + ATP + dCMP ⇌ ADP + dCDP  (cytosol)
   Genes: k141_22746_19117_20076
   KEGG R01665; MetaNetX MNXR97053

Genes: k141_179328_1578_2978, k141_66866_1586_6, k141_107871_561_1970, k141_125558_5582_4965, k141_22746_19117_20076